Protein translocation > chloroplast > outer envelope TOC translocation system > preprotein receptor (Toc64-III)
Davidia involucrata, MapMan bin assignment (PLAZA 5.0)

Identifier: 23.1.2.4
Parent bin: Protein translocation > chloroplast > outer envelope TOC translocation system

Genes assigned to this bin (1):
- Dinv04127
